A KEGG organism pathway
Organism: Leucobacter muris (Prokaryotes > Bacteria > Actinomycetota > Leucobacter)
Projected from a reference pathway through KEGG orthologs, so not all of it need apply to this organism.
Only part of this genome's gene assignments is listed here.

## Reactions
- L-Glutamate => L-Glutamyl 5-phosphate. ATP + L-Glutamate <=> ADP + L-Glutamyl 5-phosphate (R00239, EC 2.7.2.11). Catalysed by glutamate 5-kinase: proB (Leucomu_08785).

Name of this pathway: Carbapenem biosynthesis - Leucobacter muris
KEGG pathway leu00332
Class: Metabolism > Biosynthesis of other secondary metabolites

Carbapenems are broad-spectrum beta-lactam antibiotics, which are often considered as the antibiotics of last resort. A naturally occurring carbapenem, thienamycin, was first discovered in Streptomyces cattleya. This diagram shows how a simple carbapenem, carbapenem-3-carboxylate, is synthesized from malonyl-CoA and pyrroline-5-carboxylate. For structurally complex carbapenems, such as thienamycin, olivanic acid, epi-thienamycin and carbapenems of the OA-6129 group, uncertainty remains about the mechanism and timing for the inversion of the C-5 carbapenam bridgehead, the desaturation of the C-2/C-3 bond and the attachment of the C-2 and C-6 side chains.
